MapMan bin: Photosynthesis > photophosphorylation > linear electron flow > ferredoxin-NADP reductase (FNR) activity > FNR membrane-tethering
Species: Brassica rapa
Database: MapMan bin assignment (PLAZA 5.0)
Identifier: 1.1.5.2.2
Parent bin: Photosynthesis > photophosphorylation > linear electron flow > ferredoxin-NADP reductase (FNR) activity
Child terms with annotated genes: Photosynthesis > photophosphorylation > linear electron flow > ferredoxin-NADP reductase (FNR) activity > FNR membrane-tethering > FNR-recruitment protein (TROL) (2); Photosynthesis > photophosphorylation > linear electron flow > ferredoxin-NADP reductase (FNR) activity > FNR membrane-tethering > FNR-interacting protein (TIC62) (1)

Photosynthesis > photophosphorylation > linear electron flow > ferredoxin-NADP reductase (FNR) activity > FNR membrane-tethering > FNR-recruitment protein (TROL) (2):
- BraA03t12356Z
- BraA09t35751Z

Photosynthesis > photophosphorylation > linear electron flow > ferredoxin-NADP reductase (FNR) activity > FNR membrane-tethering > FNR-interacting protein (TIC62) (1):
BraA05t21908Z
